# Folate biosynthesis - Pediococcus acidilactici
KEGG pathway paci00790
Organism: Pediococcus acidilactici (Prokaryotes > Bacteria > Bacilli > Pediococcus)
Projected from a reference pathway through KEGG orthologs, so not all of it need apply to this organism.
Class: Metabolism > Metabolism of cofactors and vitamins

Tetrahydrofolate biosynthesis, mediated by ribA and trpF, GTP => THF (module M00840, partly present):
Step 1: GTP => 2,5-Diamino-6-(5-phospho-D-ribosylamino)pyrimidin-4(3H)-one. GTP + 4 H2O <=> Formate + 2,5-Diamino-6-(5-phospho-D-ribosylamino)pyrimidin-4(3H)-one + 2 Orthophosphate (R00425, EC 3.5.4.25). Catalysed by 3,4-dihydroxy 2-butanone 4-phosphate synthase / GTP cyclohydrolase II: A4V11_01735.
Step 2: 2,5-Diamino-6-(5-phospho-D-ribosylamino)pyrimidin-4(3H)-one => Dihydroneopterin phosphate. Reaction R11072. No gene is listed for this step.
Step 3: Dihydroneopterin phosphate => 7,8-Dihydroneopterin. Reaction R04621. No gene is listed for this step.
Step 4: 7,8-Dihydroneopterin => 6-(Hydroxymethyl)-7,8-dihydropterin. 7,8-Dihydroneopterin <=> Glycolaldehyde + 6-(Hydroxymethyl)-7,8-dihydropterin (R03504, EC 4.1.2.25). Catalysed by 7,8-dihydroneopterin aldolase/epimerase/oxygenase: A4V11_01775.
Step 5: 6-(Hydroxymethyl)-7,8-dihydropterin => 6-Hydroxymethyl-7,8-dihydropterin diphosphate. ATP + 6-(Hydroxymethyl)-7,8-dihydropterin <=> AMP + 6-Hydroxymethyl-7,8-dihydropterin diphosphate (R03503, EC 2.7.6.3). Catalysed by 2-amino-4-hydroxy-6-hydroxymethyldihydropteridine diphosphokinase: A4V11_01770.
Step 6: From the product of step 4: 6-(Hydroxymethyl)-7,8-dihydropterin => Dihydropteroate. 6-(Hydroxymethyl)-7,8-dihydropterin + 4-Aminobenzoate <=> Dihydropteroate + H2O (R03066, EC 2.5.1.15). Catalysed by dihydropteroate synthase: A4V11_01750.
Step 7: From the product of step 5: 6-Hydroxymethyl-7,8-dihydropterin diphosphate => Dihydropteroate. 6-Hydroxymethyl-7,8-dihydropterin diphosphate + 4-Aminobenzoate <=> Diphosphate + Dihydropteroate (R03067, EC 2.5.1.15). Catalysed by dihydropteroate synthase: A4V11_01750.
Step 8: Dihydropteroate => Dihydrofolate. ATP + Dihydropteroate + L-Glutamate <=> ADP + Orthophosphate + Dihydrofolate (R02237, EC 6.3.2.12, 6.3.2.17). Catalysed by dihydrofolate synthase / folylpolyglutamate synthase: A4V11_03385, A4V11_01760.
Step 9: Dihydrofolate <=> Tetrahydrofolate. Tetrahydrofolate + NAD+ <=> Dihydrofolate + NADH + H+ (R00936, EC 1.5.1.3). Catalysed by dihydrofolate reductase: A4V11_02170. Alternatively: Tetrahydrofolate + NADP+ <=> Dihydrofolate + NADPH + H+ (R00939, EC 1.5.1.3). Catalysed by dihydrofolate reductase: A4V11_02170.

Further reactions:
- 7,8-Dihydroneopterin => 7,8-Dihydroxanthopterin. 7,8-Dihydroneopterin + Oxygen <=> 7,8-Dihydroxanthopterin + Formate + Glycolaldehyde (R11037, EC 1.13.11.81). Catalysed by 7,8-dihydroneopterin aldolase/epimerase/oxygenase: A4V11_01775.
- 7,8-Dihydroneopterin <=> 7,8-Dihydromonapterin (R11073, EC 5.1.99.8). Catalysed by 7,8-dihydroneopterin aldolase/epimerase/oxygenase: A4V11_01775.
- Dihydrofolate <=> Folate. Dihydrofolate + NAD+ <=> Folate + NADH + H+ (R02235, EC 1.5.1.3). Catalysed by dihydrofolate reductase: A4V11_02170.
- Folate => Tetrahydrofolate. Tetrahydrofolate + 2 NAD+ <=> Folate + 2 NADH + 2 H+ (R00937, EC 1.5.1.3). Catalysed by dihydrofolate reductase: A4V11_02170.
- Tetrahydrofolate <=> THF-L-glutamate. ATP + Tetrahydrofolate + L-Glutamate <=> ADP + Orthophosphate + THF-L-glutamate (R00942, EC 6.3.2.17). Catalysed by dihydrofolate synthase / folylpolyglutamate synthase: A4V11_03385, A4V11_01760.
- Folate => Tetrahydrofolate. Tetrahydrofolate + 2 NADP+ <=> Folate + 2 NADPH + 2 H+ (R00940, EC 1.5.1.3). Catalysed by dihydrofolate reductase: A4V11_02170.
- Dihydrofolate <=> Folate. Dihydrofolate + NADP+ <=> Folate + NADPH + H+ (R02236, EC 1.5.1.3). Catalysed by dihydrofolate reductase: A4V11_02170.
- 7,8-Dihydrobiopterin => Tetrahydrobiopterin. Tetrahydrobiopterin + NADP+ <=> 7,8-Dihydrobiopterin + NADPH + H+ (R11765, EC 1.5.1.3). Catalysed by dihydrofolate reductase: A4V11_02170.
- THF-polyglutamate <=> THF-polyglutamate. ATP + THF-polyglutamate(n) + L-Glutamate <=> ADP + Orthophosphate + THF-polyglutamate(n+1) (R04241, EC 6.3.2.17). Catalysed by dihydrofolate synthase / folylpolyglutamate synthase: A4V11_03385, A4V11_01760.

Compounds on the reference map, across all species:
GTP; Tetrahydrofolate; 5-Phospho-alpha-D-ribose 1-diphosphate; 4-Hydroxybenzoate; Chorismate; Glycolaldehyde; Dihydrobiopterin; Tetrahydrobiopterin; Dihydrofolate; Folate; 4-Aminobenzoate; Sepiapterin; Dihydropteroate; 5,6,7,8-Tetrahydromethanopterin; 6-(Hydroxymethyl)-7,8-dihydropterin; 2,5-Diamino-6-(5-phospho-D-ribosylamino)pyrimidin-4(3H)-one; Pyrimidodiazepine; 7,8-Dihydrobiopterin; THF-polyglutamate; 6-Pyruvoyltetrahydropterin; 6-Lactoyl-5,6,7,8-tetrahydropterin; 6-Hydroxymethyl-7,8-dihydropterin diphosphate; 7,8-Dihydroneopterin; 7,8-Dihydroneopterin 3'-triphosphate; Formamidopyrimidine nucleoside triphosphate; 2,5-Diaminopyrimidine nucleoside triphosphate; Molybdopterin; Dihydroneopterin phosphate; Neopterin; 7,8-Dihydromethanopterin; 2,5-Diamino-6-(5'-triphosphoryl-3',4'-trihydroxy-2'-oxopentyl)-amino-4-oxopyrimidine; Biopterin; THF-L-glutamate; 4-Amino-4-deoxychorismate; 4a-Hydroxytetrahydrobiopterin; 7-Cyano-7-carbaguanine; 7-Aminomethyl-7-carbaguanine; Molybdoenzyme molybdenum cofactor; Precursor Z; Tetrahydrosarcinapterin; Adenylated molybdopterin; Guanylyl molybdenum cofactor; 6-Carboxy-5,6,7,8-tetrahydropterin; 7-Carboxy-7-carbaguanine; L-threo-Tetrahydrobiopterin; 4-(beta-D-Ribofuranosyl)aniline 5'-phosphate; N-[(7,8-Dihydropterin-6-yl)methyl]-4-(beta-D-ribofuranosyl)aniline 5'-phosphate; 7,8-Dihydroneopterin 2'-phosphate; 7,8-Dihydroneopterin 2',3'-cyclic phosphate; 5,6,7,8-Tetrahydromonapterin; 7,8-Dihydromonapterin; 7,8-Dihydroxanthopterin; 7,8-Dihydromonapterin 3'-triphosphate; 4-(beta-D-Ribofuranosyl)phenol 5'-phosphate; (8S)-3',8-Cyclo-7,8-dihydroguanosine 5'-triphosphate; Cytidylyl molybdenum cofactor; Thio-molybdenum cofactor; 6-(1'-Hydroxy-2'-oxopropyl)-tetrahydropterin

Related pathways:
- Purine metabolism; Benzoate degradation; One carbon pool by folate; Methane metabolism
